Porphyrin metabolism - Candidatus Sulfurimonas marisnigri
KEGG pathway smas00860
Organism: Candidatus Sulfurimonas marisnigri (Prokaryotes > Bacteria > Campylobacterota > Sulfurimonas)
Projected from a reference pathway through KEGG orthologs, so not all of it need apply to this organism.
Class: Metabolism > Metabolism of cofactors and vitamins

Porphyrins are a group of chemical compounds with the backbone ring structure consisting of four linked pyrrole units. Metal complexes of porphyrins, as well as those of corrinoids with the one-carbon shorter ring structure, play important biological roles. They include iron-containing heme, magnesium-containing chlorophyll, nickel-containing coenzyme F430 and cobalt-containing cobamide (such as vitamin B12 coenzyme) as shown in this map.

## Heme biosynthesis, plants and bacteria, glutamate => heme (module M00121, complete in this genome)
(1) L-Glutamate => L-Glutamyl-tRNA(Glu). tRNA(Glu) + L-Glutamate + ATP <=> L-Glutamyl-tRNA(Glu) + Diphosphate + AMP (R05578, EC 6.1.1.17). Catalysed by glutamyl-tRNA synthetase: HUE87_00720, HUE87_06620.
(2) L-Glutamyl-tRNA(Glu) => (S)-4-Amino-5-oxopentanoate. L-Glutamyl-tRNA(Glu) + NADPH + H+ <=> (S)-4-Amino-5-oxopentanoate + tRNA(Glu) + NADP+ (R04109, EC 1.2.1.70). Catalysed by glutamyl-tRNA reductase: HUE87_04970.
(3) (S)-4-Amino-5-oxopentanoate => 5-Aminolevulinate. 5-Aminolevulinate <=> (S)-4-Amino-5-oxopentanoate (R02272, EC 5.4.3.8). Catalysed by glutamate-1-semialdehyde 2,1-aminomutase: hemL (HUE87_06255), HUE87_11950.
(4) 5-Aminolevulinate => Porphobilinogen. 2 5-Aminolevulinate <=> Porphobilinogen + 2 H2O (R00036, EC 4.2.1.24). Catalysed by porphobilinogen synthase: hemB (HUE87_01700).
(5) Porphobilinogen => Hydroxymethylbilane. 4 Porphobilinogen + H2O <=> Hydroxymethylbilane + 4 Ammonia (R00084, EC 2.5.1.61). Catalysed by hydroxymethylbilane synthase: hemC (HUE87_04990).
(6) Hydroxymethylbilane => Uroporphyrinogen III. Hydroxymethylbilane <=> Uroporphyrinogen III + H2O (R03165, EC 4.2.1.75). Catalysed by uroporphyrinogen-III synthase: HUE87_01905.
(7) Uroporphyrinogen III => Coproporphyrinogen III. Uroporphyrinogen III <=> Coproporphyrinogen III + 4 CO2 (R03197, EC 4.1.1.37). Catalysed by uroporphyrinogen decarboxylase: HUE87_03600.
(8) Coproporphyrinogen III => Protoporphyrinogen IX. Coproporphyrinogen III + 2 S-Adenosyl-L-methionine <=> Protoporphyrinogen IX + 2 CO2 + 2 L-Methionine + 2 5'-Deoxyadenosine (R06895, EC 1.3.98.3). Catalysed by oxygen-independent coproporphyrinogen III oxidase: hemN (HUE87_03085).
(9) Protoporphyrinogen IX => Protoporphyrin. Protoporphyrinogen IX + 3 Acceptor <=> Protoporphyrin + 3 Reduced acceptor (R12605, EC 1.3.99.-). Catalysed by protoporphyrinogen IX oxidase: HUE87_01725.
(10) Protoporphyrin => Heme. Protoporphyrin + Fe2+ <=> Heme + 2 H+ (R00310, EC 4.98.1.1). Catalysed by protoporphyrin/coproporphyrin ferrochelatase: HUE87_05495.

## Siroheme biosynthesis, glutamyl-tRNA => siroheme (module M00846, partly present)
(1) L-Glutamyl-tRNA(Glu) => (S)-4-Amino-5-oxopentanoate. Reaction R04109 (HUE87_04970), as in step 2 of module M00121.
(2) (S)-4-Amino-5-oxopentanoate => 5-Aminolevulinate. Reaction R02272 (hemL, HUE87_11950), as in step 3 of module M00121.
(3) 5-Aminolevulinate => Porphobilinogen. Reaction R00036 (hemB), as in step 4 of module M00121.
(4) Porphobilinogen => Hydroxymethylbilane. Reaction R00084 (hemC), as in step 5 of module M00121.
(5) Hydroxymethylbilane => Uroporphyrinogen III. Reaction R03165 (HUE87_01905), as in step 6 of module M00121.
(6) Uroporphyrinogen III => Precorrin 2. 2 S-Adenosyl-L-methionine + Uroporphyrinogen III <=> 2 S-Adenosyl-L-homocysteine + Precorrin 2 (R03194, EC 2.1.1.107). Catalysed by uroporphyrin-III C-methyltransferase: cobA (HUE87_00840).
(7) Precorrin 2 => Sirohydrochlorin. Precorrin 2 + NAD+ <=> Sirohydrochlorin + NADH + H+ (R03947, EC 1.3.1.76). Catalysed by precorrin-2 dehydrogenase: HUE87_00845.
(8) Sirohydrochlorin => Siroheme. Reaction R02864. No gene is listed for this step.

## Cobalamin biosynthesis, cobyrinate a,c-diamide => cobalamin (module M00122, partly present)
(1) Cob(II)yrinate a,c diamide => Adenosyl cobyrinate a,c diamide. Reaction R12184. No gene is listed for this step.
(2) Adenosyl cobyrinate a,c diamide => Adenosyl cobyrinate hexaamide. Adenosyl cobyrinate a,c diamide + 4 L-Glutamine + 4 ATP + 4 H2O <=> Adenosyl cobyrinate hexaamide + 4 L-Glutamate + 4 Orthophosphate + 4 ADP (R05225, EC 6.3.5.10). Catalysed by adenosylcobyric acid synthase: HUE87_00405.
(3) Adenosyl cobyrinate hexaamide => Adenosyl cobinamide. Reaction R07302. No gene is listed for this step.
(4) Adenosyl cobinamide => Adenosyl cobinamide phosphate. Adenosyl cobinamide + ATP <=> Adenosyl cobinamide phosphate + ADP (R05221, EC 2.7.1.156). Catalysed by adenosylcobinamide kinase / adenosylcobinamide-phosphate guanylyltransferase: HUE87_00395. Alternatively: Adenosyl cobinamide + GTP <=> Adenosyl cobinamide phosphate + GDP (R06558, EC 2.7.1.156). Catalysed by adenosylcobinamide kinase / adenosylcobinamide-phosphate guanylyltransferase: HUE87_00395.
(5) Adenosyl cobinamide phosphate => Adenosine-GDP-cobinamide. Adenosyl cobinamide phosphate + GTP <=> Adenosine-GDP-cobinamide + Diphosphate (R05222, EC 2.7.7.62). Catalysed by adenosylcobinamide kinase / adenosylcobinamide-phosphate guanylyltransferase: HUE87_00395.
(6) New starting compound: Dimethylbenzimidazole => N1-(5-Phospho-alpha-D-ribosyl)-5,6-dimethylbenzimidazole. Reaction R04148. No gene is listed for this step.
(7) N1-(5-Phospho-alpha-D-ribosyl)-5,6-dimethylbenzimidazole => alpha-Ribazole. N1-(5-Phospho-alpha-D-ribosyl)-5,6-dimethylbenzimidazole + H2O <=> alpha-Ribazole + Orthophosphate (R04594, EC 3.1.3.73). Catalysed by alpha-ribazole phosphatase: HUE87_00385.
(8) Adenosine-GDP-cobinamide + alpha-Ribazole => Cobamide coenzyme. Cobamide coenzyme + GMP <=> Adenosine-GDP-cobinamide + alpha-Ribazole (R05223, EC 2.7.8.26). Catalysed by adenosylcobinamide-GDP ribazoletransferase: HUE87_00390.

## Further reactions
* Coproporphyrin III => Fe-coproporphyrin III. Fe-coproporphyrin III + 2 H+ <=> Coproporphyrin III + Fe2+ (R11329, EC 4.99.1.9). Catalysed by protoporphyrin/coproporphyrin ferrochelatase: HUE87_05495.
* Uroporphyrinogen I => Coproporphyrinogen I. Uroporphyrinogen I <=> Coproporphyrinogen I + 4 CO2 (R04972, EC 4.1.1.37). Catalysed by uroporphyrinogen decarboxylase: HUE87_03600.
* Fe2+ => Fe3+. Oxygen + 4 Fe2+ + 4 H+ <=> 4 Fe3+ + 2 H2O (R00078, EC 1.16.3.1). Catalysed by bacterioferritin: HUE87_08060.
* Heme => Biliverdin-IX-delta + Fe2+. Heme + 3 Reduced acceptor + 3 Oxygen <=> Biliverdin-IX-delta + CO + Fe2+ + 3 Acceptor + 3 H2O (R11816, EC 1.14.99.58). Catalysed by heme oxygenase (biliverdin-IX-beta and delta-forming): HUE87_04305.
* Heme => Biliverdin-IX-beta + Fe2+. Heme + 3 Reduced acceptor + 3 Oxygen <=> Biliverdin-IX-beta + CO + Fe2+ + 3 Acceptor + 3 H2O (R11817, EC 1.14.99.58). Catalysed by heme oxygenase (biliverdin-IX-beta and delta-forming): HUE87_04305.

## Modules complete in this genome
* Heme biosynthesis, plants and bacteria, glutamate => heme (M00121)
